A KEGG organism pathway
Organism: Streptomyces leeuwenhoekii (Prokaryotes > Bacteria > Actinomycetota > Streptomyces)
Derived from the reference map by orthology, which does not show that the pathway is active here.

Reactions
* 2-Oxo-2,3-dihydrofuran-5-acetate => 3-Oxoadipate. 2-Oxo-2,3-dihydrofuran-5-acetate + H2O <=> 3-Oxoadipate (R02991, EC 3.1.1.24). Catalysed by 3-oxoadipate enol-lactonase / 4-carboxymuconolactone decarboxylase: sle_11280, sle_13730.
* Catechol => 2-Hydroxymuconate semialdehyde. Catechol + Oxygen <=> 2-Hydroxymuconate semialdehyde (R00816, EC 1.13.11.2). Catalysed by catechol 2,3-dioxygenase: sle_08610.
* 4-Hydroxy-2-oxopentanoate => Acetaldehyde + Pyruvate. Acetaldehyde + Pyruvate <=> 4-Hydroxy-2-oxopentanoate (R00750, EC 4.1.3.39). Catalysed by 4-hydroxy 2-oxovalerate aldolase: sle_57500.
* Benzene-1,2,4-triol => 3-Hydroxy-cis,cis-muconate. Benzene-1,2,4-triol + Oxygen <=> 3-Hydroxy-cis,cis-muconate (R04061, EC 1.13.11.37). Catalysed by hydroxyquinol 1,2-dioxygenase: sle_04030.
* 2-Maleylacetate => 3-Oxoadipate. 3-Oxoadipate + NAD+ <=> 2-Maleylacetate + NADH + H+ (R02988, EC 1.3.1.32). Catalysed by maleylacetate reductase: sle_04020.
* 3-Oxoadipyl-CoA => Succinyl-CoA + Acetyl-CoA. Succinyl-CoA + Acetyl-CoA <=> CoA + 3-Oxoadipyl-CoA (R00829, EC 2.3.1.16). Catalysed by acetyl-CoA acyltransferase: sle_16810, sle_61190, sle_11240.
* 2-Maleylacetate => 3-Oxoadipate. 3-Oxoadipate + NADP+ <=> 2-Maleylacetate + NADPH + H+ (R02989, EC 1.3.1.32). Catalysed by maleylacetate reductase: sle_04020.
* 3,4-Dihydroxybenzoate => 3-Carboxy-cis,cis-muconate. 3,4-Dihydroxybenzoate + Oxygen <=> 3-Carboxy-cis,cis-muconate (R01631, EC 1.13.11.3). Catalysed by protocatechuate 3,4-dioxygenase, alpha subunit: sle_11260; protocatechuate 3,4-dioxygenase, beta subunit: sle_11250.
* 3-Carboxy-cis,cis-muconate => 2-Carboxy-2,5-dihydro-5-oxofuran-2-acetate. 2-Carboxy-2,5-dihydro-5-oxofuran-2-acetate <=> 3-Carboxy-cis,cis-muconate (R03307, EC 5.5.1.2). Catalysed by 3-carboxy-cis,cis-muconate cycloisomerase: sle_11270.
* 2-Carboxy-2,5-dihydro-5-oxofuran-2-acetate <=> 2-Oxo-2,3-dihydrofuran-5-acetate. 2-Carboxy-2,5-dihydro-5-oxofuran-2-acetate <=> 2-Oxo-2,3-dihydrofuran-5-acetate + CO2 (R03470, EC 4.1.1.44). Catalysed by 4-carboxymuconolactone decarboxylase: sle_59830; 3-oxoadipate enol-lactonase / 4-carboxymuconolactone decarboxylase: sle_11280, sle_13730.
* Parapyruvate => Pyruvate. Parapyruvate <=> 2 Pyruvate (R00008, EC 4.1.3.17). Catalysed by 4-hydroxy-4-methyl-2-oxoglutarate aldolase: sle_08630.
* 4-Hydroxybenzoate <=> 3,4-Dihydroxybenzoate. 4-Hydroxybenzoate + Oxygen + NADPH + H+ <=> 3,4-Dihydroxybenzoate + NADP+ + H2O (R01298, EC 1.14.13.2). Catalysed by p-hydroxybenzoate 3-monooxygenase: sle_57900, sle_01860, sle_41900.
* 3-Hydroxypimeloyl-CoA => 3-Oxopimeloyl-CoA. 3-Hydroxypimeloyl-CoA + NAD+ <=> 3-Oxopimeloyl-CoA + NADH + H+ (R05305, EC 1.1.1.35). Catalysed by 3-hydroxyacyl-CoA dehydrogenase / enoyl-CoA hydratase / 3-hydroxybutyryl-CoA epimerase: sle_64300, sle_10870.
* 3-Oxopimeloyl-CoA => Glutaryl-CoA. 3-Oxopimeloyl-CoA + CoA <=> Glutaryl-CoA + Acetyl-CoA (R05586, EC 2.3.1.16). Catalysed by acetyl-CoA acyltransferase: sle_16810, sle_61190, sle_11240.
* Glutaryl-CoA => Crotonoyl-CoA. Glutaryl-CoA + Electron-transferring flavoprotein <=> Crotonoyl-CoA + Reduced electron-transferring flavoprotein + CO2 (R02488, EC 1.3.8.6). Catalysed by glutaryl-CoA dehydrogenase: sle_53800.
* Crotonoyl-CoA => (S)-3-Hydroxybutanoyl-CoA. (S)-3-Hydroxybutanoyl-CoA <=> Crotonoyl-CoA + H2O (R03026, EC 4.2.1.17). Catalysed by enoyl-CoA hydratase: sle_39850, sle_61240; 3-hydroxyacyl-CoA dehydrogenase / enoyl-CoA hydratase / 3-hydroxybutyryl-CoA epimerase: sle_64300, sle_10870.
* (S)-3-Hydroxybutanoyl-CoA => Acetoacetyl-CoA. (S)-3-Hydroxybutanoyl-CoA + NADP+ <=> Acetoacetyl-CoA + NADPH + H+ (R01976, EC 1.1.1.157). Catalysed by 3-hydroxybutyryl-CoA dehydrogenase: sle_22900, sle_55240, sle_13000, sle_35400, sle_22700.
* Acetoacetyl-CoA => Acetyl-CoA. 2 Acetyl-CoA <=> CoA + Acetoacetyl-CoA (R00238, EC 2.3.1.16, 2.3.1.9). Catalysed by acetyl-CoA C-acetyltransferase: sle_64310, sle_30990, sle_10880, sle_41950, sle_22560; acetyl-CoA acyltransferase: sle_16810, sle_61190, sle_11240.
* 4-Methoxybenzoate => 4-Hydroxybenzoate. 4-Methoxybenzoate + Reduced acceptor + Oxygen <=> 4-Hydroxybenzoate + Formaldehyde + Acceptor + H2O (R01306, EC 1.14.99.15). Catalysed by 4-methoxybenzoate monooxygenase (O-demethylating): sle_61820.
* (1E)-4-Oxobut-1-ene-1,2,4-tricarboxylate => 4-Carboxy-4-hydroxy-2-oxoadipate. 4-Carboxy-4-hydroxy-2-oxoadipate <=> (1E)-4-Oxobut-1-ene-1,2,4-tricarboxylate + H2O (R04478, EC 4.2.1.83). Catalysed by 4-oxalomesaconate hydratase: sle_08640.
* 4-Carboxy-4-hydroxy-2-oxoadipate <=> Oxaloacetate + Pyruvate (R00350, EC 4.1.3.17). Catalysed by 4-hydroxy-4-methyl-2-oxoglutarate aldolase: sle_08630.
* (1E)-4-Oxobut-1-ene-1,2,4-tricarboxylate <=> (1E,3E)-4-Hydroxybuta-1,3-diene-1,2,4-tricarboxylate (R07839, EC 5.3.2.8). Catalysed by 4-oxalomesaconate tautomerase: sle_08620.
* 3-Sulfocatechol => 2-Hydroxymuconate. 3-Sulfocatechol + Oxygen + H2O <=> 2-Hydroxymuconate + Sulfite (R07795, EC 1.13.11.2). Catalysed by catechol 2,3-dioxygenase: sle_08610.

Name of this pathway: Benzoate degradation - Streptomyces leeuwenhoekii
KEGG pathway sle00362
Class: Metabolism > Xenobiotics biodegradation and metabolism
